Cell cycle organisation > DNA replication > elongation
Oryza sativa ssp. japonica, MapMan bin assignment (PLAZA 5.0)

Identifier: 13.2.3
Parent bin: Cell cycle organisation > DNA replication
Child terms with annotated genes: Cell cycle organisation > DNA replication > elongation > DNA polymerase alpha complex (4); Cell cycle organisation > DNA replication > elongation > DNA polymerase delta complex (5); Cell cycle organisation > DNA replication > elongation > DNA polymerase epsilon complex (4); Cell cycle organisation > DNA replication > elongation > DNA-tracking platform (6); Cell cycle organisation > DNA replication > elongation > single-stranded-DNA binding RPA complex (7)

Cell cycle organisation > DNA replication > elongation > DNA polymerase alpha complex (4):
LOC9267485, LOC4325052, LOC4351872, LOC4342990

Cell cycle organisation > DNA replication > elongation > DNA polymerase delta complex (5):
LOC4327080, LOC4331489, LOC4344737, LOC4347604, LOC4349968

Cell cycle organisation > DNA replication > elongation > DNA polymerase epsilon complex (4):
Os02g0511901 LOC4347894 LOC4337886 LOC4329458

Cell cycle organisation > DNA replication > elongation > DNA-tracking platform (6):
LOC4336704 LOC4331062 LOC4351654 LOC4350754 LOC4330895 LOC4334389

Cell cycle organisation > DNA replication > elongation > single-stranded-DNA binding RPA complex (7):
- LOC9266781 (replication protein A 32 kDa subunit C-like)
- LOC4337594 (replication protein A 70 kDa DNA-binding subunit C-like)
- LOC4330902 (replication protein A 70 kDa DNA-binding subunit A-like)
- LOC4330068 (replication protein A 32 kDa subunit B-like)
- LOC4331236 (replication protein A 32 kDa subunit A-like)
- LOC4332052 (replication protein A 70 kDa DNA-binding subunit B-like)
- LOC4327706 (replication protein A 14 kDa subunit-like)
